N(7)-methylguanine-tRNA biosynthesis in Pseudomonas xionganensis

Class: tRNA modification. Proteins placed by automatic annotation (unreviewed entries).

Member: tRNA (guanine(46)-N(7))-methyltransferase (EC 2.1.1.33). Genes: trmB (GJV18_03225, A0A6I4KRN9)
  guanosine(46) in tRNA + S-adenosyl-L-methionine = N(7)-methylguanosine(46) in tRNA + S-adenosyl-L-homocysteine [RHEA:42708]
